Alpha-glycerophosphate cycle in Dendroctonus ponderosae

Class: Phospholipid metabolism. Proteins placed by automatic annotation (unreviewed entries).

Member: glycerol-3-phosphate dehydrogenase (NAD(+)) (EC 1.1.1.8). Genes: J3JZC8
  sn-glycerol 3-phosphate + NAD(+) = dihydroxyacetone phosphate + NADH + H(+) [RHEA:11092]
